Protein lipoylation via endogenous pathway in Schaalia turicensis ACS-279-V-Col4

Class: Protein modification. Proteins placed by automatic annotation (unreviewed entries).

Sub-pathway: protein N(6)-(lipoyl)lysine from octanoyl-[acyl-carrier-protein]
Step 1 of 2: lipoyl(octanoyl) transferase (EC 2.3.1.181). Genes: lipB (HMPREF9241_00932, K0YR30)
  octanoyl-[ACP] + L-lysyl-[protein] = N(6)-octanoyl-L-lysyl-[protein] + holo-[ACP] + H(+) [RHEA:17665]
Step 2 of 2: lipoyl synthase (EC 2.8.1.8). Genes: lipA (HMPREF9241_00933, K0YS55)
  [[Fe-S] cluster scaffold protein carrying a second [4Fe-4S](2+) cluster] + N(6)-octanoyl-L-lysyl-[protein] + 2 oxidized [2Fe-2S]-[ferredoxin] + 2 S-adenosyl-L-methionine + 4 H(+) = [[Fe-S] cluster scaffold protein] + N(6)-[(R)-dihydrolipoyl]-L-lysyl-[protein] + 4 Fe(3+) + 2 hydrogen sulfide + 2 5'-deoxyadenosine + 2 L-methionine + 2 reduced [2Fe-2S]-[ferredoxin] [RHEA:16585]
